DUMP biosynthesis in Candidatus Methanobinarius endosymbioticus

Class: Pyrimidine metabolism. Proteins placed by automatic annotation (unreviewed entries).

Sub-pathway: dUMP from dCTP
Step 1 of 1: dCTP deaminase (dUMP-forming) (EC 3.5.4.30). Genes: dcd (ALNOE001_07840, A0A366MBU6)
  dCTP + 2 H2O = dUMP + NH4(+) + diphosphate [RHEA:19205]
